Thiamine diphosphate biosynthesis in Thioalkalivibrio paradoxus ARh 1

Class: Cofactor biosynthesis. Proteins placed by automatic annotation (unreviewed entries).

Sub-pathway: thiamine phosphate from 4-amino-2-methyl-5-diphosphomethylpyrimidine and 4-methyl-5-(2-phosphoethyl)-thiazole
Step 1 of 1: thiamine phosphate synthase (EC 2.5.1.3). Genes: thiE (THITH_02515, W0DK19)
  2-(2-carboxy-4-methylthiazol-5-yl)ethyl phosphate + 4-amino-2-methyl-5-(diphosphooxymethyl)pyrimidine + 2 H(+) = thiamine phosphate + CO2 + diphosphate [RHEA:47848]
  4-methyl-5-(2-phosphooxyethyl)-thiazole + 4-amino-2-methyl-5-(diphosphooxymethyl)pyrimidine + H(+) = thiamine phosphate + diphosphate [RHEA:22328]
  2-[(2R,5Z)-2-carboxy-4-methylthiazol-5(2H)-ylidene]ethyl phosphate + 4-amino-2-methyl-5-(diphosphooxymethyl)pyrimidine + 2 H(+) = thiamine phosphate + CO2 + diphosphate [RHEA:47844]

Sub-pathway: thiamine diphosphate from thiamine phosphate
Step 1 of 1: thiamine-phosphate kinase (EC 2.7.4.16). Genes: thiL (THITH_11620, W0DPK2)
  thiamine phosphate + ATP = thiamine diphosphate + ADP [RHEA:15913]

Not placed at a step:
Member: phosphomethylpyrimidine synthase (EC 4.1.99.17). Genes: thiC (THITH_17290, W0DMT5)
  5-amino-1-(5-phospho-beta-D-ribosyl)imidazole + S-adenosyl-L-methionine = 4-amino-2-methyl-5-(phosphooxymethyl)pyrimidine + CO + 5'-deoxyadenosine + formate + L-methionine + 3 H(+) [RHEA:24840]
Member: thiazole synthase (EC 2.8.1.10). Genes: thiG (THITH_01185, W0DJP8)
  [ThiS sulfur-carrier protein]-C-terminal-Gly-aminoethanethioate + 2-iminoacetate + 1-deoxy-D-xylulose 5-phosphate = [ThiS sulfur-carrier protein]-C-terminal Gly-Gly + 2-[(2R,5Z)-2-carboxy-4-methylthiazol-5(2H)-ylidene]ethyl phosphate + 2 H2O + H(+) [RHEA:26297]
Other members. Genes: THITH_02520 (W0DFC8)
